Organism: Oryza nivara
Source: PlantRegMap (part 3 of 5)
Method: promoter scan with the factor's binding motif, no further support

Genes with the motif in their promoter, continued:
ONIVA09G06020, ONIVA04G12640, ONIVA01G12020, ONIVA03G16110, ONIVA10G21090, ONIVA06G12420, ONIVA02G25800, ONIVA05G00280, ONIVA06G24790, ONIVA01G27100, ONIVA10G14560, ONIVA09G12050, ONIVA01G15880, ONIVA04G02780, ONIVA07G13200, ONIVA01G02050, ONIVA03G27010, ONIVA11G08260, ONIVA05G15920, ONIVA04G21600, ONIVA11G18660, ONIVA06G19650, ONIVA01G12090, ONIVA01G32110, ONIVA10G20740,
ONIVA03G35880, ONIVA03G21040, ONIVA08G04470, ONIVA03G10250, ONIVA12G12140, ONIVA07G16420, ONIVA05G26610, ONIVA05G29370, ONIVA08G26180, ONIVA10G08090, ONIVA07G03050, ONIVA01G34360, ONIVA04G14240, ONIVA12G16900, ONIVA04G05800, ONIVA03G03520, ONIVA12G18970, ONIVA03G13560, ONIVA12G16200, ONIVA04G07490, ONIVA04G10010, ONIVA04G09990, ONIVA07G09940, ONIVA04G06930, ONIVA05G24660,
ONIVA12G08440, ONIVA03G29830, ONIVA08G10250, ONIVA02G33600, ONIVA04G15400, ONIVA07G26580, ONIVA03G04910, ONIVA01G20660, ONIVA12G15040, ONIVA03G32520, EPlONIG00000000342, ONIVA01G17290, ONIVA05G03200, ONIVA07G01760, ONIVA03G20250, ONIVA05G08520, ONIVA03G27700, ONIVA03G08570, ONIVA03G06340, ONIVA11G05760, ONIVA03G43380, ONIVA06G25720, ONIVA02G33860, ONIVA05G02550, ONIVA02G34270,
ONIVA09G07130, ONIVA04G23490, ONIVA08G01750, ONIVA01G47080, ONIVA12G07030, ONIVA01G40600, ONIVA03G22580, ONIVA11G02130, ONIVA11G03080, ONIVA05G22640, ONIVA08G25270, ONIVA03G41160, ONIVA06G09780, ONIVA07G09950, ONIVA04G08090, ONIVA01G28990, ONIVA03G13770, ONIVA12G01140, ONIVA01G17250, ONIVA01G07430, ONIVA08G26160, ONIVA02G14530, ONIVA07G22110, ONIVA12G08520, ONIVA03G40710,
ONIVA01G00980, ONIVA03G37780, ONIVA04G15730, ONIVA09G03630, EPlONIG00000001713, ONIVA01G02830, ONIVA08G09220, ONIVA03G28970, ONIVA07G14750, ONIVA06G09030, ONIVA11G06900, ONIVA07G07350, ONIVA12G15970, ONIVA09G06250, ONIVA03G25080, ONIVA06G27930, ONIVA01G28720, ONIVA09G16930, ONIVA08G20690, ONIVA09G16750, ONIVA05G04610, ONIVA10G09930, ONIVA05G01030, ONIVA03G40600, ONIVA01G16720,
ONIVA11G13090, ONIVA08G21690, ONIVA01G08300, ONIVA06G24760, ONIVA01G00140, ONIVA03G09900, EPlONIG00000000409, ONIVA05G27700, ONIVA03G21700, ONIVA12G08700, ONIVA05G02740, ONIVA02G25060, ONIVA01G49380, ONIVA01G34090, ONIVA05G23670, ONIVA01G02520, ONIVA03G19080, ONIVA01G37750, ONIVA10G11540, ONIVA03G32410, ONIVA01G35220, ONIVA01G12230, ONIVA01G40100, ONIVA03G34510, ONIVA01G06270,
ONIVA05G01230, ONIVA01G07610, ONIVA12G14670, ONIVA01G07680, ONIVA12G07680, ONIVA03G34770, ONIVA07G04760, ONIVA08G09850, ONIVA10G01870, ONIVA01G28590, ONIVA12G16420, ONIVA11G09050, ONIVA01G47830, ONIVA03G05320, ONIVA12G13080, ONIVA07G02670, ONIVA04G01970, ONIVA10G03950, ONIVA04G01450, ONIVA01G41400, ONIVA12G18930, ONIVA02G17080, ONIVA11G17400, ONIVA05G16430, ONIVA09G15430,
ONIVA08G21040, ONIVA10G04890, ONIVA01G12870, ONIVA11G19270, ONIVA06G10920, ONIVA10G17990, ONIVA04G05350, ONIVA06G15370, ONIVA05G22940, ONIVA04G09430, ONIVA03G08910, ONIVA07G23350, ONIVA02G18200, ONIVA06G10710, ONIVA04G22720, ONIVA01G00480, ONIVA08G08880, ONIVA02G39930, ONIVA10G09680, ONIVA09G05290, ONIVA04G06040, ONIVA05G26630, ONIVA09G12340, ONIVA07G22160, ONIVA01G20910,
ONIVA10G06240, ONIVA08G01280, ONIVA09G11160, ONIVA11G08370, ONIVA09G07430, ONIVA03G26750, ONIVA10G07040, ONIVA10G15330, ONIVA11G21910, ONIVA02G36150, ONIVA06G28690, ONIVA07G15230, ONIVA02G38350, ONIVA02G35570, ONIVA01G07740, ONIVA03G27150, ONIVA02G03900, ONIVA09G00280, ONIVA02G17260, ONIVA08G06170, ONIVA10G14430, ONIVA12G16330, ONIVA01G13040, ONIVA02G10340, ONIVA02G39840,
ONIVA06G02410, EPlONIG00000000912, ONIVA09G18120, ONIVA06G25190, ONIVA05G07160, ONIVA08G19870, ONIVA11G10250, ONIVA01G02480, ONIVA02G00510, ONIVA03G16890, ONIVA06G06460, ONIVA02G20810, ONIVA01G11630, ONIVA07G20060, ONIVA02G10510, ONIVA11G21130, ONIVA11G21290, ONIVA02G38770, ONIVA02G37110, ONIVA09G17090, ONIVA03G35110, ONIVA05G26840, ONIVA01G21690, ONIVA08G11530, ONIVA11G20720,
ONIVA07G23930, ONIVA03G38590, ONIVA03G35160, ONIVA12G11560, ONIVA10G02930, ONIVA05G22480, ONIVA09G17910, ONIVA04G27080, ONIVA02G20380, ONIVA06G02490, ONIVA06G17560, ONIVA02G12830, ONIVA03G01270, ONIVA05G08050, ONIVA01G21770, ONIVA08G05210, ONIVA02G36590, ONIVA02G21350, ONIVA06G26970, ONIVA02G36100, ONIVA11G17270, ONIVA09G09610, ONIVA08G10440, ONIVA06G16990, ONIVA09G07160,
ONIVA03G05370, ONIVA04G24260, ONIVA09G09220, ONIVA03G34530, EPlONIG00000000600, ONIVA01G00100, EPlONIG00000001886, ONIVA03G15770, ONIVA11G02610, ONIVA01G45290, ONIVA06G06410, ONIVA02G14600, ONIVA03G15660, ONIVA01G37770, ONIVA09G19820, ONIVA05G28120, ONIVA12G05980, ONIVA06G06030, ONIVA03G26210, ONIVA04G23020, ONIVA05G24060, ONIVA05G01180, ONIVA08G15500, ONIVA01G46240, ONIVA05G20970,
ONIVA01G14610, ONIVA11G01270, ONIVA03G35130, ONIVA08G02680, ONIVA08G21610, ONIVA05G13860, ONIVA07G13140, ONIVA12G17310, ONIVA02G24030, ONIVA01G47200, ONIVA02G07360, ONIVA02G06150, ONIVA08G08160, ONIVA05G08410, ONIVA12G00080, ONIVA09G09050, ONIVA12G05340, ONIVA03G04350, ONIVA11G20310, ONIVA06G30010, ONIVA08G19010, ONIVA01G32040, ONIVA04G06110, ONIVA03G33500, ONIVA11G14010,
ONIVA02G14540, ONIVA03G39330, ONIVA01G41370, ONIVA09G08330, ONIVA08G22230, ONIVA11G07230, ONIVA07G07590, ONIVA07G07970, ONIVA03G24680, ONIVA12G17780, ONIVA06G24900, ONIVA12G17370, ONIVA01G05600, ONIVA09G04550, ONIVA12G03330, ONIVA03G10180, ONIVA07G19860, ONIVA02G34080, ONIVA03G39840, ONIVA11G03090, ONIVA10G00010, ONIVA08G03520, ONIVA05G02860, ONIVA01G02880, ONIVA07G25470,
ONIVA01G48660, ONIVA05G21410, ONIVA01G14890, ONIVA03G11880, ONIVA03G11650, ONIVA06G15980, ONIVA04G11640, ONIVA06G29910, ONIVA04G29140, ONIVA05G05980, ONIVA03G08460, ONIVA12G15670, ONIVA02G24710, ONIVA01G13170, ONIVA01G44090, ONIVA03G22150, ONIVA06G20380, ONIVA02G00560, ONIVA03G19280, ONIVA08G11590, ONIVA06G03050, ONIVA01G19530, ONIVA05G04380, ONIVA12G06250, ONIVA07G11920,
ONIVA06G26440, ONIVA12G16190, ONIVA11G10580, ONIVA09G08130, ONIVA06G20050, ONIVA08G03070, ONIVA01G00470, ONIVA06G06870, ONIVA10G03030, ONIVA05G05460, ONIVA06G05900, ONIVA08G16890, ONIVA02G06590, ONIVA05G21940, ONIVA11G11790, ONIVA06G11940, ONIVA10G03730, ONIVA03G02130, ONIVA04G02490, ONIVA04G24530, ONIVA01G41290, ONIVA06G07390, ONIVA03G33870, ONIVA06G11590, ONIVA05G13760,
ONIVA01G06540, ONIVA02G31000, ONIVA04G28900, ONIVA01G11690, ONIVA01G29120, ONIVA12G17910, ONIVA04G26960, ONIVA07G02190, ONIVA10G02910, ONIVA10G21100, ONIVA06G29930, ONIVA06G20850, ONIVA07G02430, ONIVA11G22750, ONIVA04G05280, ONIVA11G04850, ONIVA05G05580, ONIVA01G13010, ONIVA02G00830, ONIVA02G38120, ONIVA01G28340, ONIVA02G18620, ONIVA06G26060, ONIVA05G17690, ONIVA01G11500,
ONIVA03G02500, ONIVA02G34330, ONIVA07G11950, ONIVA04G00770, ONIVA01G39690, ONIVA03G10340, ONIVA06G21710, ONIVA01G44520, ONIVA03G06970, ONIVA02G10230, ONIVA09G15440, ONIVA05G05790, ONIVA01G20580, ONIVA06G00170, ONIVA09G15600, ONIVA02G37960, ONIVA01G18760, ONIVA11G06120, ONIVA02G11160, ONIVA08G24080, ONIVA07G01680, ONIVA06G13500, ONIVA11G14870, ONIVA09G10970, ONIVA04G21230,
ONIVA10G11860, ONIVA02G16160, ONIVA08G04590, ONIVA06G03920, ONIVA05G03950, ONIVA06G15270, ONIVA04G16460, ONIVA02G01140, ONIVA12G17280, ONIVA05G07640, ONIVA02G11680, ONIVA07G14810, ONIVA02G15200, ONIVA01G52180, ONIVA01G34080, ONIVA12G17040, ONIVA02G29810, ONIVA06G00230, ONIVA12G11050, ONIVA06G02680, ONIVA07G02630, ONIVA04G11130, ONIVA06G16690, ONIVA02G07790, ONIVA05G06710,
ONIVA01G35340, ONIVA10G05370, ONIVA03G20580, ONIVA03G23620, ONIVA07G09980, ONIVA08G23070, ONIVA06G25890, ONIVA03G09220, ONIVA01G03790, ONIVA01G40410, ONIVA07G05130, ONIVA11G09610, ONIVA10G21500, ONIVA08G00490, ONIVA01G21810, ONIVA10G16010, ONIVA02G22440, ONIVA08G08180, ONIVA06G31510, ONIVA09G16430, ONIVA12G07190, ONIVA02G09200, ONIVA02G17490, ONIVA06G09760, ONIVA04G27540,
ONIVA06G01500, ONIVA04G15620, ONIVA01G07630, ONIVA01G28950, ONIVA10G18350, ONIVA01G16480, ONIVA07G16850, ONIVA06G14610, ONIVA02G18450, ONIVA01G28350, ONIVA01G26580, ONIVA09G07210, ONIVA06G19770, ONIVA11G01760, ONIVA08G26540, ONIVA11G05750, ONIVA06G12840, ONIVA08G09180, ONIVA01G05080, ONIVA05G22080, ONIVA02G37620, ONIVA03G16810, ONIVA11G07810, ONIVA05G08020, ONIVA12G02860,
ONIVA04G13620, ONIVA02G12350, ONIVA05G19440, ONIVA01G50860, ONIVA05G17820, ONIVA09G10690, ONIVA01G15190, ONIVA06G06930, ONIVA04G09480, ONIVA06G25150, ONIVA01G05820, ONIVA10G13190, ONIVA12G15600, ONIVA08G20200, ONIVA10G19210, ONIVA07G23110, ONIVA01G39320, ONIVA01G13150, ONIVA05G14330, ONIVA07G16780, ONIVA12G08320, ONIVA02G21010, ONIVA02G09890, ONIVA02G05770, ONIVA01G04970,
ONIVA06G19900, ONIVA06G07130, ONIVA10G07970, ONIVA11G07720, ONIVA02G35270, ONIVA04G09120, ONIVA01G21490, ONIVA10G13540, ONIVA04G07870, ONIVA05G25410, ONIVA10G15700, ONIVA09G01260, ONIVA03G33570, ONIVA10G10360, ONIVA11G23370, ONIVA07G22390, ONIVA05G12660, ONIVA03G25990, ONIVA05G01500, ONIVA08G15530, ONIVA04G09540, ONIVA09G18330, ONIVA11G22690, ONIVA03G37700, ONIVA04G12050,
ONIVA08G13430, ONIVA03G03290, ONIVA08G16000, EPlONIG00000000239, ONIVA04G01010, ONIVA02G09170, ONIVA02G33500, ONIVA06G06850, ONIVA05G30060, ONIVA04G11430, ONIVA07G01360, ONIVA10G11500, ONIVA10G06010, ONIVA03G17060, ONIVA03G33090, ONIVA01G28450, ONIVA10G05410, ONIVA06G24000, ONIVA03G40320, ONIVA05G16560, ONIVA05G29740, ONIVA05G05280, ONIVA04G15000, ONIVA06G16730, ONIVA12G03180,
ONIVA02G33620, ONIVA04G14420, ONIVA09G16720, ONIVA01G34540, ONIVA01G12160, ONIVA12G04320, ONIVA10G11900, ONIVA03G10560, ONIVA02G04390, ONIVA05G18240, ONIVA05G04030, ONIVA08G18340, ONIVA02G34010, ONIVA05G07910, ONIVA10G08870, ONIVA04G12500, ONIVA01G12350, ONIVA09G18150, ONIVA02G01510, ONIVA02G38780, ONIVA02G17380, ONIVA11G12890, ONIVA08G14170, ONIVA11G11620, ONIVA01G19800,
ONIVA01G10430, ONIVA09G02210, ONIVA09G20070, ONIVA01G39940, ONIVA01G35360, ONIVA05G29550, ONIVA04G13960, ONIVA02G27200, ONIVA10G02980, ONIVA03G32670, ONIVA03G22740, ONIVA09G17060, ONIVA04G26940, ONIVA02G00710, ONIVA03G15500, ONIVA02G10690, ONIVA01G22840, ONIVA07G06510, ONIVA03G38140, ONIVA11G01850, ONIVA08G20670, ONIVA01G32790, ONIVA09G04170, ONIVA03G36520, ONIVA06G24200,
ONIVA03G03500, ONIVA02G21750, EPlONIG00000000761, ONIVA05G29940, ONIVA05G04920, ONIVA01G21790, ONIVA05G08080, ONIVA03G35300, ONIVA09G01180, ONIVA02G36960, ONIVA03G05400, ONIVA07G22550, ONIVA01G19500, ONIVA09G12830, ONIVA12G12990, ONIVA06G18950, ONIVA05G17860, ONIVA03G13530, ONIVA06G25860, ONIVA03G24080, ONIVA12G18260, ONIVA08G13820, ONIVA05G16110, ONIVA10G11980, ONIVA11G16730,
ONIVA04G16260, ONIVA07G17560, ONIVA08G09380, ONIVA03G18050, ONIVA05G14650, ONIVA03G07050, ONIVA10G17730, ONIVA09G09540, ONIVA12G05950, ONIVA08G24490, ONIVA07G20490, ONIVA07G08780, ONIVA02G35230, ONIVA05G13550, ONIVA05G01080, ONIVA11G17700, ONIVA03G01970, ONIVA10G16750, ONIVA02G26470, ONIVA02G28920, ONIVA12G00040, ONIVA03G05000, ONIVA05G16060, ONIVA12G14550, ONIVA05G02230,
ONIVA09G08350, ONIVA07G06010, ONIVA09G04370, ONIVA03G15980, ONIVA02G02410, ONIVA11G18650, ONIVA10G07520, ONIVA09G04050, ONIVA12G16700, ONIVA09G00770, ONIVA01G07480, ONIVA04G16320, ONIVA03G34020, ONIVA09G03800, ONIVA09G04070, ONIVA04G12380, ONIVA12G07090, ONIVA01G03200, ONIVA07G16130, ONIVA03G21740, ONIVA11G08350, ONIVA08G21290, ONIVA04G17640, EPlONIG00000001733, ONIVA11G21190,
ONIVA04G29820, ONIVA10G15350, ONIVA06G28350, ONIVA06G18760, ONIVA10G05980, ONIVA07G06460, ONIVA05G08110, ONIVA07G02090, ONIVA08G01670, ONIVA03G17790, ONIVA04G20410, ONIVA02G01050, ONIVA04G26950, ONIVA01G08190, ONIVA03G32680, ONIVA12G14320, ONIVA11G05580, ONIVA02G27450, ONIVA05G11910, ONIVA01G47320, ONIVA04G12250, ONIVA05G27570, ONIVA04G29220, ONIVA01G15080, ONIVA08G04930,
ONIVA06G00610, ONIVA11G02950, ONIVA03G31290, ONIVA08G07970, ONIVA02G31490, ONIVA05G10400, ONIVA07G09600, ONIVA08G11130, ONIVA05G12200, ONIVA08G05260, ONIVA03G21510, ONIVA06G21400, ONIVA01G45620, ONIVA08G11080, ONIVA09G17730, ONIVA03G35030, ONIVA04G04030, ONIVA02G09270, ONIVA07G00530, ONIVA06G26610, ONIVA10G19850, ONIVA07G20040, ONIVA06G20950, ONIVA06G26370, ONIVA08G05200,
ONIVA05G21400, ONIVA11G20670, ONIVA03G07880, ONIVA08G11020, ONIVA11G22000, ONIVA03G38610, ONIVA10G09740, ONIVA03G01530, ONIVA05G01140, ONIVA12G04020, ONIVA08G24630, ONIVA03G39480, EPlONIG00000001442, ONIVA03G22540, ONIVA03G39950, ONIVA05G28960, ONIVA01G14220, ONIVA04G10350, ONIVA10G04260, ONIVA09G08710, ONIVA06G25880, ONIVA07G17170, ONIVA06G29450, ONIVA05G12110, ONIVA02G19660,
ONIVA03G40550, ONIVA10G09140, ONIVA03G35280, ONIVA04G12020, ONIVA05G13880, ONIVA06G28880, ONIVA08G19840, ONIVA01G22340, ONIVA02G35880, ONIVA08G17300, ONIVA01G11640, ONIVA11G03820, ONIVA03G25070, ONIVA01G46680, ONIVA06G05890, ONIVA02G03150, ONIVA06G01590, ONIVA01G48230, ONIVA01G13080, ONIVA12G16540, ONIVA01G11430, ONIVA10G16650, ONIVA07G15010, ONIVA11G03750, ONIVA01G03040,
ONIVA10G14870, ONIVA02G40830, ONIVA03G30340, ONIVA03G32440, ONIVA01G08560, ONIVA02G20800, ONIVA07G22400, ONIVA07G17520, ONIVA09G02580, ONIVA09G00550, ONIVA09G11560, ONIVA11G04650, ONIVA12G03410, ONIVA03G22830, ONIVA03G14550, ONIVA05G18420, ONIVA02G05340, ONIVA01G05840, ONIVA06G20230, ONIVA08G13770, ONIVA03G01950, ONIVA05G16700, ONIVA01G15440, ONIVA11G01550, ONIVA02G34430,
ONIVA10G07090, ONIVA03G04050, ONIVA02G25760, ONIVA02G39940, ONIVA03G22500, ONIVA06G12690, ONIVA08G20600, ONIVA09G09340, ONIVA06G27490, ONIVA04G27850, ONIVA01G05470, ONIVA06G03760, ONIVA02G12380, ONIVA09G08630, ONIVA04G18580, ONIVA02G11960, ONIVA08G25710, ONIVA07G14520, ONIVA06G26920, ONIVA04G12890, ONIVA08G11510, ONIVA05G26360, ONIVA07G03910, ONIVA09G00540, ONIVA12G18850,
ONIVA03G02960, ONIVA02G32030, ONIVA06G01520, ONIVA02G07030, ONIVA05G09140, ONIVA02G33580, ONIVA07G26570, ONIVA08G00530, ONIVA08G04610, ONIVA10G16810, ONIVA01G50440, ONIVA03G25920, ONIVA10G12680, ONIVA02G29460, ONIVA01G29380, ONIVA03G14610, ONIVA08G15990, ONIVA08G07840, ONIVA01G23790, ONIVA01G37260, ONIVA04G24210, ONIVA06G14380, ONIVA03G03110, ONIVA08G25360, ONIVA01G46600,
ONIVA08G12150, ONIVA09G03110, ONIVA03G09140, ONIVA11G16440, ONIVA10G09180, ONIVA10G03150, ONIVA04G16640, ONIVA03G19920, ONIVA12G04030, ONIVA02G05120, ONIVA12G15770, ONIVA03G08950, EPlONIG00000001354, ONIVA01G43920, EPlONIG00000001504, ONIVA09G10410, ONIVA01G47420, ONIVA01G23920, ONIVA02G25980, ONIVA01G08340, ONIVA11G19990, ONIVA07G04100, ONIVA09G19710, ONIVA02G01190, ONIVA07G09050,
ONIVA03G22340, ONIVA12G15590, ONIVA08G15610, ONIVA03G04690, ONIVA04G10050, ONIVA05G24780, ONIVA07G10600, ONIVA08G16510, ONIVA05G24650, ONIVA03G43490, ONIVA03G44070, ONIVA03G42090, ONIVA03G36150, ONIVA09G07190, ONIVA03G41780, ONIVA08G19740, ONIVA08G15890, ONIVA03G26320, ONIVA07G13110, ONIVA08G02450, ONIVA05G20310, ONIVA03G30310, ONIVA04G07160, ONIVA10G06560, ONIVA12G01260,
ONIVA09G07420, ONIVA12G12160, ONIVA06G08670, ONIVA05G04510, ONIVA04G27860, ONIVA03G08620, ONIVA05G30110, ONIVA12G17930, ONIVA11G05820, ONIVA03G41060, ONIVA01G11980, ONIVA03G14820, ONIVA11G10800, ONIVA03G22850, ONIVA01G39750, ONIVA04G20680, ONIVA12G13340, ONIVA05G28450, ONIVA04G03900, ONIVA05G26460, ONIVA02G25350, ONIVA06G03660, ONIVA10G15360, ONIVA02G08960, ONIVA10G05280,
ONIVA08G17190, ONIVA02G32930, ONIVA06G28830, ONIVA04G11110, ONIVA03G37630, ONIVA02G18340, ONIVA04G23180, ONIVA01G03430, ONIVA04G08790, ONIVA04G11610, ONIVA08G24950, ONIVA08G23860, ONIVA01G12800, ONIVA05G09070, ONIVA06G00740, ONIVA06G05680, ONIVA06G09470, ONIVA01G49860, ONIVA01G01910, ONIVA06G09430, ONIVA07G04360, ONIVA08G21280, EPlONIG00000000043, ONIVA07G18130, ONIVA07G06660,
ONIVA02G40930, ONIVA02G14890, ONIVA11G21350, ONIVA11G04750, ONIVA01G10050, ONIVA11G02280, ONIVA01G47700, ONIVA01G14850, ONIVA07G23080, ONIVA07G18180, ONIVA05G27920, ONIVA07G02260, ONIVA01G23880, ONIVA11G05000, ONIVA01G08840, ONIVA01G45400, ONIVA06G30880, ONIVA11G06040, ONIVA09G20670, ONIVA01G14230, ONIVA04G19840, ONIVA08G09350, ONIVA05G04570, ONIVA01G26770, ONIVA06G02060,
ONIVA04G09350, ONIVA01G27140, ONIVA01G50060, ONIVA06G10040, ONIVA05G11290, ONIVA08G22670, ONIVA08G01580, ONIVA02G15340, ONIVA07G02920, ONIVA05G29330, ONIVA05G28130, ONIVA02G04530, ONIVA09G05010, ONIVA01G21520, ONIVA03G36780, ONIVA07G05340, ONIVA02G15510, ONIVA03G22710, ONIVA02G34910, ONIVA05G16910, ONIVA05G28950, ONIVA03G36880, ONIVA01G34570, ONIVA01G25230, ONIVA03G33770,
ONIVA11G21750, ONIVA01G01580, ONIVA07G17280, ONIVA04G27920, ONIVA02G28560, ONIVA01G45390, ONIVA09G18260, ONIVA08G17280, ONIVA02G22350, ONIVA03G02550, ONIVA08G20140, ONIVA04G11290, ONIVA09G07180, ONIVA05G28740, ONIVA03G27190, ONIVA12G00260, ONIVA12G03630, ONIVA05G21120, ONIVA03G16760, ONIVA07G23400, ONIVA03G14940, ONIVA01G47160, ONIVA01G35580, ONIVA08G17590, ONIVA02G26270,
ONIVA01G05870, ONIVA09G19250, ONIVA11G18140, ONIVA07G03760, ONIVA06G17800, ONIVA08G24070, ONIVA09G05130, ONIVA01G46630, ONIVA09G08930, ONIVA02G34220, ONIVA11G09890, ONIVA06G25060, ONIVA05G14820, ONIVA01G20790, ONIVA01G04480, ONIVA02G06720, ONIVA05G00990, ONIVA11G05910, EPlONIG00000000985, ONIVA07G00120, ONIVA11G01740, ONIVA10G12010, ONIVA06G24700, ONIVA02G30670, ONIVA01G16190,
ONIVA09G13880, ONIVA01G18880, ONIVA01G03180, ONIVA05G20990, ONIVA02G28570, ONIVA03G19270, ONIVA03G23400, ONIVA02G13530, EPlONIG00000000178, ONIVA08G24530, ONIVA12G06740, ONIVA01G00310, ONIVA08G18210, ONIVA09G15840, ONIVA10G08800, ONIVA02G19440, ONIVA01G30780, ONIVA07G16890, ONIVA10G16880, ONIVA02G07970, ONIVA02G23110, ONIVA07G03560, ONIVA08G21680, ONIVA08G19080, ONIVA01G35480,
ONIVA08G18260, ONIVA06G18150, ONIVA06G07210, ONIVA12G07330, ONIVA06G28260, ONIVA11G11800, ONIVA01G17970, ONIVA01G20380, ONIVA12G08370, ONIVA06G28750, ONIVA12G08150, ONIVA02G15290, ONIVA04G09390, ONIVA08G24250, ONIVA06G31400, ONIVA01G23600, ONIVA01G11750, ONIVA06G28940, ONIVA06G19560, ONIVA03G42910, ONIVA09G15630, ONIVA04G23880, ONIVA03G07350, ONIVA05G24030, ONIVA05G20610,
ONIVA05G26000, ONIVA09G01440, ONIVA08G13390, ONIVA07G03730, ONIVA04G26200, ONIVA02G13980, ONIVA10G03210, ONIVA07G22220, ONIVA10G21400, ONIVA01G21330, ONIVA06G06310, ONIVA05G17430, ONIVA01G52050, ONIVA06G08990, ONIVA10G16730, ONIVA01G39900, ONIVA02G10440, ONIVA01G48430, ONIVA02G08510, ONIVA02G21140, ONIVA07G23160, ONIVA01G43790, ONIVA10G06060, ONIVA05G04430, ONIVA05G22340,
ONIVA07G13210, ONIVA03G35480, ONIVA02G15540, ONIVA12G16920, ONIVA08G04500, ONIVA06G27500, ONIVA07G09290, ONIVA06G27070, ONIVA08G13610, ONIVA05G20090, ONIVA02G05930, ONIVA07G17940, ONIVA01G25930, ONIVA07G13600, ONIVA06G01260, ONIVA05G19290, ONIVA09G05880, ONIVA09G08790, ONIVA12G11680, ONIVA02G28290, ONIVA12G02720, ONIVA11G16650, ONIVA06G15060, ONIVA02G20720, ONIVA08G04700,
ONIVA01G29530, ONIVA02G28580, EPlONIG00000001694, ONIVA03G11520, ONIVA07G23130, ONIVA10G20960, ONIVA07G26460, ONIVA08G19300, ONIVA09G05950, ONIVA02G01730, ONIVA06G29760, ONIVA01G43270, ONIVA02G14560, ONIVA01G33040, ONIVA01G05110, ONIVA11G16110, ONIVA03G40140, ONIVA05G09840, ONIVA06G28920, ONIVA02G17760, ONIVA02G20350, ONIVA07G22010, ONIVA05G25420, ONIVA01G47950, ONIVA03G32020,
ONIVA08G17980, ONIVA06G25730, EPlONIG00000001670, ONIVA02G02750, ONIVA02G26650, ONIVA08G20880, ONIVA09G05280, ONIVA03G14450, ONIVA07G12310, ONIVA03G20790, ONIVA01G50900, ONIVA08G10800, ONIVA09G14250, ONIVA01G09880, ONIVA01G22770, ONIVA01G22190, ONIVA01G11200, ONIVA01G18640, ONIVA10G03180, ONIVA12G09160, ONIVA01G00150, ONIVA12G08350, ONIVA06G04830, ONIVA07G09400, ONIVA10G05970,
ONIVA06G27170, ONIVA11G06650, ONIVA08G15420, ONIVA12G17110, ONIVA01G41300, ONIVA12G12260, ONIVA03G10630, ONIVA02G00330, ONIVA01G22000, ONIVA06G22600, ONIVA02G29820, ONIVA06G28140, ONIVA10G01440, ONIVA02G41070, ONIVA08G01160, ONIVA03G05560, ONIVA03G23460, ONIVA03G21730, ONIVA06G12950, ONIVA06G19410, ONIVA07G07180, ONIVA08G18320, ONIVA07G12170, ONIVA09G05370, ONIVA08G13910,
ONIVA03G24300, ONIVA03G08060, ONIVA02G30240, ONIVA07G00690, ONIVA02G31180, ONIVA09G09560, ONIVA03G21640, ONIVA05G09450, ONIVA01G20700, ONIVA05G23680, ONIVA05G19660, ONIVA04G06450, ONIVA06G27670, ONIVA08G21330, ONIVA11G21880, ONIVA01G27120, ONIVA06G08130, ONIVA01G50880, ONIVA04G24520, ONIVA07G23690, ONIVA06G10510, ONIVA03G35990, ONIVA11G02780, ONIVA07G20450, ONIVA05G14320,
ONIVA01G27440, ONIVA07G25020, ONIVA12G16810, ONIVA08G07300, ONIVA05G28110, ONIVA12G17190, ONIVA03G43500, ONIVA08G01660, ONIVA01G25190, ONIVA02G07060, ONIVA01G34270, ONIVA11G19120, ONIVA02G21870, ONIVA10G20950, ONIVA01G23340, ONIVA05G06770, ONIVA06G10870, ONIVA07G23340, ONIVA02G26960, ONIVA06G12450, ONIVA09G00400, ONIVA12G18890, ONIVA02G14770, ONIVA02G10470, ONIVA12G03280,
ONIVA04G15760, ONIVA02G26990, ONIVA03G11840, ONIVA04G27840, ONIVA11G11200, ONIVA01G03870, ONIVA09G18290, ONIVA05G17380, ONIVA06G13350, ONIVA05G13690, ONIVA05G12540, ONIVA01G35000, ONIVA01G36370, ONIVA08G09700, ONIVA02G03140, ONIVA03G41140, ONIVA08G09100, ONIVA12G10220, ONIVA03G27290, ONIVA02G01660, ONIVA05G07080, ONIVA05G01630, ONIVA01G07970, ONIVA07G14530, ONIVA01G09650,
ONIVA11G17130, ONIVA06G21730, ONIVA06G30270, ONIVA01G42430, ONIVA07G10170, ONIVA05G14240, ONIVA05G14740, ONIVA07G20220, ONIVA04G00700, ONIVA08G16450, ONIVA09G17000, ONIVA04G20330, ONIVA06G28020, ONIVA08G23520, ONIVA06G22550, ONIVA08G15900, ONIVA03G12450, ONIVA04G21720, ONIVA03G28880, ONIVA05G17770, ONIVA02G24680, ONIVA01G23670, ONIVA07G20580, ONIVA01G29420, ONIVA05G10640,
ONIVA08G07150, ONIVA01G42500, ONIVA07G21240, ONIVA12G05610, ONIVA02G01570, ONIVA08G24390, ONIVA06G24070, ONIVA11G19600, ONIVA06G16550, ONIVA06G10110, ONIVA11G02570, ONIVA08G15280, ONIVA06G16150, ONIVA08G23260, ONIVA10G12530, ONIVA03G21530, ONIVA03G41220, ONIVA03G27050, ONIVA01G23130, ONIVA11G06660, ONIVA06G21860, ONIVA04G03570, ONIVA01G35670, ONIVA04G05480, ONIVA08G25490,
ONIVA01G30440, ONIVA03G09730, ONIVA02G29940, ONIVA02G21450, ONIVA06G26800, ONIVA05G25460, ONIVA09G01210, ONIVA03G32100, ONIVA02G00020, ONIVA12G16730, ONIVA06G09110, ONIVA12G18520, ONIVA01G04940, ONIVA04G13510, ONIVA08G01650, ONIVA05G06800, ONIVA12G11580, ONIVA04G21730, ONIVA01G22800, ONIVA02G31330, ONIVA11G14300, EPlONIG00000000126, ONIVA10G11670, ONIVA04G28070, ONIVA12G16360,
ONIVA02G29490, ONIVA06G30240, ONIVA07G14880, ONIVA01G25870, ONIVA09G14550, ONIVA01G09180, ONIVA10G18600, ONIVA11G21410, ONIVA03G10770, ONIVA10G12890, ONIVA03G42610, ONIVA03G00600, ONIVA08G10740, ONIVA02G03280, ONIVA01G39740, ONIVA01G23140, ONIVA04G00240, ONIVA03G33540, ONIVA08G20850, ONIVA01G21000, ONIVA09G11120, ONIVA05G10780, ONIVA02G39910, ONIVA03G41500, ONIVA10G21360,
ONIVA01G46370, ONIVA08G03430, ONIVA09G04780, ONIVA01G38170, ONIVA12G01640, ONIVA05G13990, ONIVA02G22490, ONIVA01G42110, ONIVA02G26180, ONIVA01G38670, ONIVA07G07420, ONIVA09G06150, ONIVA02G08020, ONIVA05G11670, ONIVA01G07280, ONIVA10G05800, ONIVA01G39950, ONIVA06G02030, ONIVA10G14570, ONIVA11G21730, ONIVA03G00790, ONIVA03G05570, ONIVA02G36090, ONIVA05G12600, ONIVA03G30330,
ONIVA04G14190, ONIVA01G23020, ONIVA05G25550, ONIVA08G11010, ONIVA10G02900, ONIVA02G11580, ONIVA04G10080, ONIVA08G24540, ONIVA07G03410, ONIVA06G17110, ONIVA03G43220, ONIVA08G19260, ONIVA01G09790, ONIVA04G20010, ONIVA01G16410, ONIVA10G02330, ONIVA01G13020, ONIVA01G08530, ONIVA09G06520, ONIVA11G12340, ONIVA05G25930, ONIVA12G00240, ONIVA06G15570, ONIVA03G29950, ONIVA02G40340,
ONIVA06G30720, ONIVA03G35850, ONIVA11G00270, ONIVA10G12090, ONIVA06G04330, ONIVA09G17300, ONIVA08G00550, ONIVA03G31320, ONIVA08G11480, ONIVA03G34740, ONIVA05G09420, EPlONIG00000000088, ONIVA06G11170, ONIVA03G28370, ONIVA06G19330, ONIVA09G07530, ONIVA06G21900, ONIVA06G00590, ONIVA01G02140, ONIVA03G36340, ONIVA02G23610, ONIVA01G16600, ONIVA09G16180, ONIVA07G09220, ONIVA02G31790,
ONIVA09G07170, ONIVA05G07090, ONIVA10G14860, ONIVA06G06750, ONIVA01G08990, ONIVA04G14340, ONIVA01G39130, ONIVA07G24870, ONIVA12G11850, ONIVA01G05980, ONIVA08G23000, ONIVA10G13790, ONIVA01G04210, ONIVA04G26610, ONIVA05G22980, ONIVA06G07320, ONIVA07G22410, ONIVA02G26050, ONIVA01G30160, ONIVA11G18460, ONIVA12G17530, ONIVA01G49190, ONIVA01G23440, ONIVA06G17390, ONIVA03G05840,
ONIVA08G25720, ONIVA04G09180, ONIVA03G03210, ONIVA04G15680, ONIVA09G14750, ONIVA01G02120, ONIVA03G13700, ONIVA08G08460, ONIVA03G02520, EPlONIG00000001957, ONIVA04G25910, ONIVA08G26690, ONIVA06G27910, ONIVA03G19830, ONIVA09G20140, ONIVA01G40680, ONIVA05G07350, ONIVA12G02380, ONIVA11G15330, ONIVA03G18230, ONIVA03G41820, ONIVA02G35070, ONIVA11G19360, ONIVA10G21290, ONIVA09G18180,
ONIVA05G16690, ONIVA11G05020, ONIVA06G20220, ONIVA10G11660, ONIVA02G25470, ONIVA09G11740, ONIVA05G28600, ONIVA10G12080, ONIVA01G50610, ONIVA02G05500, ONIVA11G20400, ONIVA02G40030, ONIVA02G33760, ONIVA09G09490, ONIVA05G22970, ONIVA07G09930, ONIVA09G04790, ONIVA06G24470, ONIVA01G36810, ONIVA03G41630, ONIVA06G27480, ONIVA06G30590, ONIVA05G22260, ONIVA02G00760, ONIVA01G31340,
EPlONIG00000000728, EPlONIG00000000960, ONIVA05G10120, ONIVA11G05400, ONIVA06G04430, ONIVA07G09270, ONIVA07G14440, ONIVA09G15680, ONIVA01G03320, ONIVA09G16630, ONIVA02G14670, ONIVA01G49570, ONIVA01G11490, ONIVA02G10900, ONIVA10G04850, ONIVA03G40170, ONIVA03G37310, ONIVA06G18180, ONIVA12G16740, ONIVA05G12420, ONIVA04G05930, ONIVA02G05160, ONIVA01G45720, ONIVA01G07310, ONIVA04G25320,
ONIVA10G14810, ONIVA05G13950, ONIVA06G05610, ONIVA12G14040, ONIVA02G31600, ONIVA06G28190, ONIVA04G02520, ONIVA05G11350, ONIVA11G14980, ONIVA11G01680, ONIVA09G00310, ONIVA02G00700, ONIVA01G17110, ONIVA06G30040, ONIVA04G00010, ONIVA09G18190, ONIVA05G18320, ONIVA05G19400, ONIVA10G14500, ONIVA06G00540, ONIVA10G20550, ONIVA07G07150, ONIVA06G27100, ONIVA01G04530, ONIVA11G12040,
ONIVA04G23240, ONIVA10G05610, ONIVA01G21440, ONIVA02G25300, ONIVA12G11250, ONIVA06G23190, ONIVA05G22860, ONIVA07G21300, ONIVA08G11000, ONIVA08G11980, ONIVA08G21160, ONIVA10G20900, ONIVA07G15520, ONIVA04G05200, ONIVA10G16680, ONIVA03G14530, ONIVA06G01300, ONIVA02G10090, ONIVA08G20980, ONIVA05G25830, ONIVA07G11910, ONIVA07G03180, EPlONIG00000000329, ONIVA01G11590, ONIVA04G19780,
ONIVA01G11480, ONIVA01G14830, ONIVA01G08240, ONIVA02G11690, ONIVA12G04860, ONIVA02G38270, ONIVA11G22230, ONIVA04G15900, ONIVA03G15830, ONIVA03G11760, ONIVA08G00180, ONIVA09G18270, ONIVA06G14620, ONIVA03G05450, ONIVA08G13560, ONIVA04G09170, ONIVA02G03020, ONIVA05G00780, ONIVA03G33810, ONIVA02G22920, ONIVA06G13530, ONIVA04G28250, ONIVA01G02510, ONIVA05G25940, ONIVA08G24000,
ONIVA03G17220, ONIVA06G21640, ONIVA01G43750, ONIVA09G10340, ONIVA08G03840, ONIVA03G05330, ONIVA11G23060, ONIVA03G33970, ONIVA03G18260, ONIVA09G20700, ONIVA08G03960, ONIVA03G39660, ONIVA04G26550, ONIVA01G05290, ONIVA11G08640, ONIVA02G39830, ONIVA06G03570, ONIVA12G08290, ONIVA01G05960, ONIVA02G09350, ONIVA02G11720, ONIVA06G21160, ONIVA02G35310, ONIVA11G00160, ONIVA12G02040,
ONIVA05G17390, ONIVA01G28430, ONIVA03G10260, ONIVA04G12790, ONIVA10G04700, ONIVA01G19910, ONIVA09G08220, ONIVA05G16180, ONIVA03G22320, ONIVA05G03370, EPlONIG00000000101, ONIVA11G13450, ONIVA08G25060, ONIVA05G05500, ONIVA02G32670, ONIVA06G28850, ONIVA12G16780, ONIVA06G29020, ONIVA07G05760, ONIVA12G15160, ONIVA04G22340, ONIVA11G17570, ONIVA05G13470, ONIVA05G05870, ONIVA10G20580,
ONIVA05G22690, ONIVA05G18740, ONIVA10G00260, ONIVA01G22890, ONIVA11G14480, ONIVA12G11300, ONIVA02G20250, ONIVA01G04290, ONIVA12G02190, ONIVA04G03440, ONIVA05G12060, ONIVA07G18760, ONIVA03G02610, ONIVA02G15600, ONIVA08G12840, ONIVA11G08160, ONIVA06G05760, ONIVA07G20930, ONIVA01G13190, ONIVA08G00730, ONIVA02G00250, ONIVA03G14710, ONIVA06G09790, ONIVA06G11370, ONIVA07G25400,
ONIVA03G06180, ONIVA05G29280, ONIVA11G05590, ONIVA10G16520, ONIVA02G27730, ONIVA09G13730, ONIVA03G37120, ONIVA02G01520, ONIVA07G15940, ONIVA07G15930, ONIVA03G23640, ONIVA04G09100, ONIVA02G08590, ONIVA11G12100, ONIVA01G25940, ONIVA05G21380, ONIVA10G18560, ONIVA12G11470, ONIVA07G05390, ONIVA02G05640, ONIVA02G26230, ONIVA07G23740, ONIVA05G15020, ONIVA03G14310, ONIVA02G26370,
ONIVA06G18410, ONIVA10G17410, ONIVA02G20510, ONIVA08G04010, ONIVA06G01770, ONIVA03G08210, ONIVA03G04650, ONIVA10G20760, ONIVA07G08610, ONIVA12G00510, ONIVA02G21100, ONIVA03G38080, ONIVA01G13940, ONIVA01G03780, ONIVA10G12610, ONIVA09G18810, ONIVA07G11880, ONIVA08G24170, ONIVA02G36640, ONIVA03G14350, ONIVA08G14680, ONIVA09G03570, ONIVA07G02580, ONIVA03G38670, ONIVA12G10180,
ONIVA07G26940, ONIVA02G11540, ONIVA02G02460, ONIVA12G01870, ONIVA03G31170, ONIVA07G02470, ONIVA12G18160, ONIVA10G20840, ONIVA08G26960, ONIVA07G03670, ONIVA03G32960, ONIVA03G23780, ONIVA01G21210, ONIVA01G06970, ONIVA09G11400, ONIVA01G34880, ONIVA02G27210, ONIVA05G17190, ONIVA04G08270, ONIVA01G40320, ONIVA02G37810, ONIVA03G03710, ONIVA04G25680, ONIVA09G19280, ONIVA12G09750

Regulon: ONIVA03G12660 targets
